L-asparagine biosynthesis in Thermoclostridium caenicola

Class: Amino-acid biosynthesis. Proteins placed by automatic annotation (unreviewed entries).

Sub-pathway: L-asparagine from L-aspartate (ammonia route)
Step 1 of 1: aspartate--ammonia ligase (EC 6.3.1.1). Genes: asnA (SAMN05444373_10761, A0A1M6KDZ4)
  L-aspartate + NH4(+) + ATP = L-asparagine + AMP + diphosphate + H(+) [RHEA:11372]
